Thiamine diphosphate biosynthesis in Asticcacaulis biprosthecium C19

Class: Cofactor biosynthesis. Proteins placed by automatic annotation (unreviewed entries).

Sub-pathway: thiamine phosphate from 4-amino-2-methyl-5-diphosphomethylpyrimidine and 4-methyl-5-(2-phosphoethyl)-thiazole
Step 1 of 1: thiamine phosphate synthase (EC 2.5.1.3). Genes: thiE (ABI_25600, F4QP88)
  2-[(2R,5Z)-2-carboxy-4-methylthiazol-5(2H)-ylidene]ethyl phosphate + 4-amino-2-methyl-5-(diphosphooxymethyl)pyrimidine + 2 H(+) = thiamine phosphate + CO2 + diphosphate [RHEA:47844]
  2-(2-carboxy-4-methylthiazol-5-yl)ethyl phosphate + 4-amino-2-methyl-5-(diphosphooxymethyl)pyrimidine + 2 H(+) = thiamine phosphate + CO2 + diphosphate [RHEA:47848]
  4-methyl-5-(2-phosphooxyethyl)-thiazole + 4-amino-2-methyl-5-(diphosphooxymethyl)pyrimidine + H(+) = thiamine phosphate + diphosphate [RHEA:22328]

Sub-pathway: thiamine diphosphate from thiamine phosphate
Step 1 of 1: thiamine-phosphate kinase (EC 2.7.4.16). Genes: thiL (ABI_34870, F4QQH8)
  thiamine phosphate + ATP = thiamine diphosphate + ADP [RHEA:15913]

Not placed at a step:
Member: phosphomethylpyrimidine synthase (EC 4.1.99.17). Genes: thiC (ABI_45280, F4QTN1)
  5-amino-1-(5-phospho-beta-D-ribosyl)imidazole + S-adenosyl-L-methionine = 4-amino-2-methyl-5-(phosphooxymethyl)pyrimidine + CO + 5'-deoxyadenosine + formate + L-methionine + 3 H(+) [RHEA:24840]
Member: thiazole synthase (EC 2.8.1.10). Genes: thiG (ABI_34080, F4QQA0)
  [ThiS sulfur-carrier protein]-C-terminal-Gly-aminoethanethioate + 2-iminoacetate + 1-deoxy-D-xylulose 5-phosphate = [ThiS sulfur-carrier protein]-C-terminal Gly-Gly + 2-[(2R,5Z)-2-carboxy-4-methylthiazol-5(2H)-ylidene]ethyl phosphate + 2 H2O + H(+) [RHEA:26297]
Other members. Genes: ABI_27590 (F4QMA3)
